# Phosphotransferase system (PTS) - Psychrobacillus psychrodurans
KEGG pathway ppsn02060
Organism: Psychrobacillus psychrodurans (Prokaryotes > Bacteria > Bacilli > Psychrobacillus)
Derived from the reference map by orthology, which does not show that the pathway is active here.
Class: Environmental Information Processing > Membrane transport

## Interactions and regulation (reference wiring, genes placed by orthology)
- Key: -> activation, -| inhibition, => induced expression, =| repressed expression, --- binding, -+- dissociation, ..> indirect effect, -/- lost interaction, ... state change.
- ptsP -> ACQCPR_02380 [ptsH]/ACQCPR_02580 [ptsH] (phosphorylation)
- ACQCPR_02380 [ptsH]/ACQCPR_02580 [ptsH] -> ACQCPR_16420 [crr]; nagE; the complex of ACQCPR_02400 [celB] + ACQCPR_02390 [celA] + ACQCPR_02395 [celC]; ACQCPR_02570 [cmtB]/ACQCPR_02560 [mtlA]; the complex of ACQCPR_01725 [ulaA]/ACQCPR_04235 [ulaA] + ACQCPR_04225 [ulaC] + ACQCPR_01720 [ulaB]/ACQCPR_04230 [ulaB] (phosphorylation)
- ACQCPR_16420 [crr] is linked to D-Glucose 6-phosphate (relation type not given)
- nagE is linked to N-Acetyl-D-glucosamine 6-phosphate (relation type not given)
- ACQCPR_16420 [crr] is linked to Maltose 6'-phosphate/D-Glucose 6-phosphate (relation type not given)
- ACQCPR_16420 [crr] is linked to Arbutin 6-phosphate/Salicin 6-phosphate/6-Phospho-beta-D-glucosyl-(1,4)-D-glucose (relation type not given)
- ACQCPR_16420 [crr] is linked to N-Acetylmuramic acid 6-phosphate (relation type not given)
- ACQCPR_16420 [crr] is linked to alpha,alpha'-Trehalose 6-phosphate (relation type not given)
- ACQCPR_02570 [cmtB]/ACQCPR_02560 [mtlA] is linked to D-Mannitol 1-phosphate (relation type not given)
- The complex of ACQCPR_01725 [ulaA]/ACQCPR_04235 [ulaA] + ACQCPR_04225 [ulaC] + ACQCPR_01720 [ulaB]/ACQCPR_04230 [ulaB] is linked to L-Ascorbate 6-phosphate (relation type not given)
- The complex of ACQCPR_02400 [celB] + ACQCPR_02390 [celA] + ACQCPR_02395 [celC] is linked to N,N'-Diacetylchitobiose 6'-phosphate/6-Phospho-beta-D-glucosyl-(1,4)-D-glucose (relation type not given)
- ACQCPR_02380 [ptsH]/ACQCPR_02580 [ptsH] -> ACQCPR_04380 [fruA] (phosphorylation)
- D-Glucose is linked to ACQCPR_16420 [crr] (relation type not given)
- pfkB is linked to beta-D-Fructose 1,6-bisphosphate (relation type not given)
- N-Acetyl-D-glucosamine is linked to nagE (relation type not given)
- Maltose/D-Glucose is linked to ACQCPR_16420 [crr] (relation type not given)
- Arbutin/Salicin/Cellobiose is linked to ACQCPR_16420 [crr] (relation type not given)
- alpha,alpha-Trehalose is linked to ACQCPR_16420 [crr] (relation type not given)
- N-Acetylmuramate is linked to ACQCPR_16420 [crr] (relation type not given)
- Mannitol is linked to ACQCPR_02570 [cmtB]/ACQCPR_02560 [mtlA] (relation type not given)
- Ascorbate is linked to the complex of ACQCPR_01725 [ulaA]/ACQCPR_04235 [ulaA] + ACQCPR_04225 [ulaC] + ACQCPR_01720 [ulaB]/ACQCPR_04230 [ulaB] (relation type not given)
- Cellobiose/Chitobiose is linked to the complex of ACQCPR_02400 [celB] + ACQCPR_02390 [celA] + ACQCPR_02395 [celC] (relation type not given)

## Genes
- ptsP (ACQCPR_02585): (GenBank) phosphoenolpyruvate--protein phosphotransferase [K08483; EC 2.7.3.9]
- ACQCPR_02380: HPr family phosphocarrier protein [K02784]
- ACQCPR_02580: phosphocarrier protein HPr [K02784]
- ACQCPR_16420: PTS glucose transporter subunit IIA [K02777; EC 2.7.1.-]
- nagE (ACQCPR_16410): (GenBank) N-acetylglucosamine-specific PTS transporter subunit IIBC [K02804; EC 2.7.1.193]
- ACQCPR_02570: PTS sugar transporter subunit IIA [K02798; EC 2.7.1.197]
- ACQCPR_02560: PTS mannitol transporter subunit IICB [K02800; EC 2.7.1.197]
- ACQCPR_02395: PTS lactose/cellobiose transporter subunit IIA [K02759; EC 2.7.1.196, 2.7.1.205]
- ACQCPR_02390: PTS sugar transporter subunit IIB [K02760; EC 2.7.1.196, 2.7.1.205]
- ACQCPR_02400: PTS sugar transporter subunit IIC [K02761]
- ACQCPR_04225: PTS sugar transporter subunit IIA [K02821; EC 2.7.1.194]
- ACQCPR_01720: PTS sugar transporter subunit IIB [K02822; EC 2.7.1.194]
- ACQCPR_04230: PTS sugar transporter subunit IIB [K02822; EC 2.7.1.194]
- ACQCPR_01725: PTS ascorbate transporter subunit IIC [K03475]
- ACQCPR_04235: PTS ascorbate transporter subunit IIC [K03475]
- ACQCPR_04380: PTS fructose transporter subunit IIABC [K02770; EC 2.7.1.202]
- pfkB (ACQCPR_04385): (GenBank) 1-phosphofructokinase [K00882; EC 2.7.1.56]
